Organism: Streptomyces luteoverticillatus. Proteins placed by automatic annotation (unreviewed entries).

Sub-pathway: FAD from FMN
Step 1 of 1: FAD synthase (EC 2.7.7.2); riboflavin kinase (EC 2.7.1.26). Genes: EKH77_23825 (A0A3Q9G1F9)
  FMN + ATP + H(+) = FAD + diphosphate [RHEA:17237]
  riboflavin + ATP = FMN + ADP + H(+) [RHEA:14357]

Pathway: FAD biosynthesis (cofactor biosynthesis) in Streptomyces luteoverticillatus.
